Target: Clcn1
Organism: Rattus norvegicus (translated from human by orthology)
Identifier: F1LPY4

Regulation collected from pathway and interaction resources:
1. Foxp3 regulates transcription of Clcn1 [HTRIdb; PMID 20554955]
2. Rbpj represses transcription of Clcn1 [TFactS; PMID 15979417]
3. Binding partners, no direction known: Appbp2 [HuRI, IntAct; PMID 25416956, 32296183]; Clcn1 [HINT, HPRD; PMID 14718533, 29809153, 31022181]